A KEGG organism pathway
Organism: Phycobium rhodophyticola (Prokaryotes > Bacteria > Alphaproteobacteria > Phycobium)
Projected from a reference pathway through KEGG orthologs, so not all of it need apply to this organism.
Only part of this genome's gene assignments is listed here.

[Reactions]
  [Dihydrolipoyllysine-residue succinyltransferase] S-glutaryldihydrolipoyllysine => Glutaryl-CoA. Glutaryl-CoA + Enzyme N6-(dihydrolipoyl)lysine <=> CoA + [Dihydrolipoyllysine-residue succinyltransferase] S-glutaryldihydrolipoyllysine (R02571, EC 2.3.1.61). Catalysed by 2-oxoglutarate dehydrogenase E2 component (dihydrolipoamide succinyltransferase): odhB (N4R57_14475).
  Enzyme N6-(dihydrolipoyl)lysine => Enzyme N6-(lipoyl)lysine. Enzyme N6-(dihydrolipoyl)lysine + NAD+ <=> Enzyme N6-(lipoyl)lysine + NADH + H+ (R07618, EC 1.8.1.4). Catalysed by dihydrolipoyl dehydrogenase: lpdA (N4R57_12280), lpdA (N4R57_14485).
  D-Lysine <=> 6-Amino-2-oxohexanoate. D-Lysine + 2-Oxo acid <=> 6-Amino-2-oxohexanoate + D-Amino acid (R02851, EC 2.6.1.21). Catalysed by D-alanine transaminase: N4R57_18990.

This pathway is Lysine degradation - Phycobium rhodophyticola.
KEGG pathway prhd00310
Class: Metabolism > Amino acid metabolism
